LPS lipid A biosynthesis in Erysipelothrix piscisicarius

Class: Bacterial outer membrane biogenesis. Proteins placed by automatic annotation (unreviewed entries).

Member: glucosamine-1-phosphate N-acetyltransferase (EC 2.3.1.157); UDP-N-acetylglucosamine diphosphorylase (EC 2.7.7.23). Genes: glmU (EEI45_01895, A0A3S5HK33)
  alpha-D-glucosamine 1-phosphate + acetyl-CoA = N-acetyl-alpha-D-glucosamine 1-phosphate + CoA + H(+) [RHEA:13725]
  N-acetyl-alpha-D-glucosamine 1-phosphate + UTP + H(+) = UDP-N-acetyl-alpha-D-glucosamine + diphosphate [RHEA:13509]
